Pathway: Biotin metabolism - Sphingobacterium mizutaii
KEGG pathway smiz00780
Organism: Sphingobacterium mizutaii (Prokaryotes > Bacteria > Bacteroidota > Sphingobacterium)
Projected from a reference pathway through KEGG orthologs, so not all of it need apply to this organism.
Only part of this genome's gene assignments is listed here.
Class: Metabolism > Metabolism of cofactors and vitamins

[Biotin biosynthesis, pimeloyl-ACP/CoA => biotin (module M00123, complete in this genome)]
(1) Pimeloyl-[acyl-carrier protein] => 8-Amino-7-oxononanoate. Pimeloyl-[acyl-carrier protein] + L-Alanine <=> 8-Amino-7-oxononanoate + Acyl-carrier protein + CO2 (R10124, EC 2.3.1.47). Catalysed by 8-amino-7-oxononanoate synthase: bioF_1 (4412673_02530), bioF_2 (4412673_03179), 4412673_03951.
(2) New starting compound: Pimeloyl-CoA => 8-Amino-7-oxononanoate. Pimeloyl-CoA + L-Alanine <=> 8-Amino-7-oxononanoate + CoA + CO2 (R03210, EC 2.3.1.47). Catalysed by 8-amino-7-oxononanoate synthase: bioF_1, bioF_2, 4412673_03951.
(3) 8-Amino-7-oxononanoate => 7,8-Diaminononanoate. S-Adenosyl-L-methionine + 8-Amino-7-oxononanoate <=> S-Adenosyl-4-methylthio-2-oxobutanoate + 7,8-Diaminononanoate (R03231, EC 2.6.1.62). Catalysed by adenosylmethionine---8-amino-7-oxononanoate aminotransferase: bioA (4412673_02527).
(4) 7,8-Diaminononanoate => Dethiobiotin. ATP + 7,8-Diaminononanoate + CO2 <=> ADP + Orthophosphate + Dethiobiotin (R03182, EC 6.3.3.3). Catalysed by dethiobiotin synthetase: bioD1 (4412673_02529).
(5) Dethiobiotin => Biotin. Dethiobiotin + Sulfur donor + 2 S-Adenosyl-L-methionine + 2 e- + 2 H+ <=> Biotin + 2 L-Methionine + 2 5'-Deoxyadenosine (R01078, EC 2.8.1.6). Catalysed by biotin synthase: bioB (4412673_02528).

[Further reactions]
Malonyl-[acp] methyl ester => 3-Ketoglutaryl-[acp] methyl ester. Malonyl-[acp] methyl ester + Malonyl-[acyl-carrier protein] <=> 3-Ketoglutaryl-[acp] methyl ester + CO2 + Acyl-carrier protein (R10115, EC 2.3.1.179). Catalysed by 3-oxoacyl-[acyl-carrier-protein] synthase II: fabF (4412673_03394).
3-Ketoglutaryl-[acp] methyl ester => 3-Hydroxyglutaryl-[acp] methyl ester. 3-Ketoglutaryl-[acp] methyl ester + NADPH + H+ <=> 3-Hydroxyglutaryl-[acp] methyl ester + NADP+ (R10116, EC 1.1.1.100). Catalysed by 3-oxoacyl-[acyl-carrier protein] reductase: fabG_2 (4412673_01841), fabG_3 (4412673_02027).
Glutaryl-[acp] methyl ester => 3-Ketopimeloyl-[acp] methyl ester. Glutaryl-[acp] methyl ester + Malonyl-[acyl-carrier protein] <=> 3-Ketopimeloyl-[acp] methyl ester + CO2 + Acyl-carrier protein (R10119, EC 2.3.1.179). Catalysed by 3-oxoacyl-[acyl-carrier-protein] synthase II: fabF.
3-Ketopimeloyl-[acp] methyl ester => 3-Hydroxypimeloyl-[acp] methyl ester. 3-Ketopimeloyl-[acp] methyl ester + NADPH + H+ <=> 3-Hydroxypimeloyl-[acp] methyl ester + NADP+ (R10120, EC 1.1.1.100). Catalysed by 3-oxoacyl-[acyl-carrier protein] reductase: fabG_2, fabG_3.
8-Amino-7-(carboxyamino)nonanoate => Dethiobiotin. 8-Amino-7-(carboxyamino)nonanoate + ATP <=> Dethiobiotin + ADP + Orthophosphate (R12934, EC 6.3.3.3). Catalysed by dethiobiotin synthetase: bioD1.
Biotin => Biotinyl-5'-AMP. ATP + Biotin <=> Diphosphate + Biotinyl-5'-AMP (R01074, EC 6.3.4.15). Catalysed by BirA family transcriptional regulator, biotin operon repressor / biotin---[acetyl-CoA-carboxylase] ligase: birA (4412673_00171).
Biotinyl-5'-AMP => Holo-[carboxylase]. Biotinyl-5'-AMP + Apo-[carboxylase] <=> AMP + Holo-[carboxylase] (R05145, EC 6.3.4.15). Catalysed by BirA family transcriptional regulator, biotin operon repressor / biotin---[acetyl-CoA-carboxylase] ligase: birA.

[Modules complete in this genome]
Biotin biosynthesis, pimeloyl-ACP/CoA => biotin (M00123)
